Glycosaminoglycan degradation - Crassostrea virginica (eastern oyster)
KEGG pathway cvn00531
Organism: Crassostrea virginica (eastern oyster) (Eukaryotes > Animals > other Protostomes > Mollusks)
The steps and any description are KEGG's general ones. This genome's genes are matched to them by orthology.
Class: Metabolism > Glycan biosynthesis and metabolism

Heparan sulfate degradation (module M00078, complete in this genome)
Step 1: Heparan sulfate <=> (GlcA)2 (GlcN)1 (GlcNAc)1 (LIdoA)1 (S)4. Heparan sulfate + H2O <=> Heparan sulfate + G13034 (R07811, EC 3.2.1.166). Catalysed by heparanase: 111122507, 111133429.
Step 2: (GlcA)2 (GlcN)1 (GlcNAc)1 (LIdoA)1 (S)4 => (GlcA)2 (GlcN)1 (GlcNAc)1 (LIdoA)1 (S)3. G13034 + H2O <=> G13035 + Sulfate (R07812, EC 3.1.6.13). Catalysed by iduronate 2-sulfatase: 111125726.
Step 3: (GlcA)2 (GlcN)1 (GlcNAc)1 (LIdoA)1 (S)3 => (GlcA)2 (GlcN)1 (GlcNAc)1 (S)3. G13035 + H2O <=> G13036 + L-Iduronic acid (R07813, EC 3.2.1.76). Catalysed by L-iduronidase: 111136200.
Step 4: (GlcA)2 (GlcN)1 (GlcNAc)1 (S)3 => (GlcA)2 (GlcN)1 (GlcNAc)1 (S)2. G13036 + H2O <=> G13037 + Sulfate (R07814, EC 3.10.1.1). Catalysed by N-sulfoglucosamine sulfohydrolase: 111120539.
Step 5: (GlcA)2 (GlcN)1 (GlcNAc)1 (S)2 => (GlcA)2 (GlcNAc)2 (S)2. Acetyl-CoA + G13037 <=> CoA + G13038 (R07815, EC 2.3.1.78). Catalysed by heparan-alpha-glucosaminide N-acetyltransferase: 111110879.
Step 6: (GlcA)2 (GlcNAc)2 (S)2 => (GlcA)2 (GlcNAc)1 (S)2. G13038 + H2O <=> G13039 + N-Acetyl-D-glucosamine (R07816, EC 3.2.1.50). Catalysed by alpha-N-acetylglucosaminidase: 111119282.
Step 7: (GlcA)2 (GlcNAc)1 (S)2 => (GlcA)2 (GlcNAc)1 (S)1. Reaction R07817. No gene is listed for this step.
Step 8: (GlcA)2 (GlcNAc)1 (S)1 => (GlcA)1 (GlcNAc)1 (S)1. G13040 + H2O <=> G09660 + D-Glucuronate (R07818, EC 3.2.1.31). Catalysed by beta-glucuronidase: 111135080.
Step 9: (GlcA)1 (GlcNAc)1 (S)1 => (GlcA)1 (GlcNAc)1. G09660 + H2O <=> G02632 + Sulfate (R07819, EC 3.1.6.14). Catalysed by N-acetylglucosamine-6-sulfatase: 111113469, 111119188.

Keratan sulfate degradation (module M00079, complete in this genome)
Step 1: Keratan sulfate => (Gal)2 (GlcNAc)2 (S)3. Reaction R07805. No gene is listed for this step.
Step 2: (Gal)2 (GlcNAc)2 (S)3 => (Gal)2 (GlcNAc)2 (S)2. G01945 + H2O <=> G01977 + Sulfate (R07806, EC 3.1.6.4). Catalysed by N-acetylgalactosamine-6-sulfatase: 111134369, 111134371.
Step 3: (Gal)2 (GlcNAc)2 (S)2 => (Gal)1 (GlcNAc)2 (S)2. G01977 + H2O <=> G13073 + D-Galactose (R07807, EC 3.2.1.23). Catalysed by beta-galactosidase: 111113388.
Step 4: (Gal)1 (GlcNAc)2 (S)2 => (Gal)1 (GlcNAc)2 (S)1. G13073 + H2O <=> G13074 + Sulfate (R07808, EC 3.1.6.14). Catalysed by N-acetylglucosamine-6-sulfatase: 111113469, 111119188.
Step 5: (Gal)1 (GlcNAc)2 (S)1 => (Gal)1 (GlcNAc)1 (S)1. G13074 + H2O <=> G01391 + N-Acetyl-D-glucosamine (R07809, EC 3.2.1.52). Catalysed by hexosaminidase: 111127514, 111131382, 111131384, 111133398, 111133444, 111133929.
  Alternative to steps 4-5: (Gal)1 (GlcNAc)2 (S)2 => (Gal)1 (GlcNAc)1 (S)1. G13073 + H2O <=> G01391 + N-Acetyl-D-glucosamine 6-sulfate (R07810, EC 3.2.1.52). Catalysed by hexosaminidase: 111127514, 111131382, 111131384, 111133398, 111133444, 111133929.

Dermatan sulfate degradation (module M00076, complete in this genome)
Step 1: Dermatan sulfate => (GalNAc)2 (GlcA)1 (LIdoA)1 (S)3. Reaction R07820. No gene is listed for this step.
Step 2: (GalNAc)2 (GlcA)1 (LIdoA)1 (S)3 => (GalNAc)2 (GlcA)1 (LIdoA)1 (S)2. G13041 + H2O <=> G13042 + Sulfate (R07821, EC 3.1.6.13). Catalysed by iduronate 2-sulfatase: 111125726.
Step 3: (GalNAc)2 (GlcA)1 (LIdoA)1 (S)2 => (GalNAc)2 (GlcA)1 (S)2. G13042 + H2O <=> G12336 + L-Iduronic acid (R07822, EC 3.2.1.76). Catalysed by L-iduronidase: 111136200.
Step 4: (GalNAc)2 (GlcA)1 (S)2 => (GalNAc)2 (GlcA)1 (S)1. G12336 + H2O <=> G13043 + Sulfate (R07823, EC 3.1.6.12). Catalysed by arylsulfatase B: 111105811, 111122842, 111123113, 111123348, 111126258, 111126259, 111126699, 111126700, 111128025, 111128443, 111135087.
Step 5: (GalNAc)2 (GlcA)1 (S)1 => DWA-2. G13043 + H2O <=> DWA-2 + N-Acetylgalactosamine (R07824, EC 3.2.1.35). Catalysed by hyaluronoglucosaminidase: 111134231.

Further reactions
  (GalNAc)2 (GlcA)1 (S)2 => DWA-2. G12336 + H2O <=> DWA-2 + N-Acetylgalactosamine 4-sulfate (R07825, EC 3.2.1.35). Catalysed by hyaluronoglucosaminidase: 111134231.
  Hyaluronic acid => (GlcA)2 (GlcNAc)2. Hyaluronic acid + H2O <=> Hyaluronic acid + G00526 (R10905, EC 3.2.1.35). Catalysed by hyaluronoglucosaminidase: 111134231.
  (GlcA)2 (GlcNAc)2 => (GlcA)1 (GlcNAc)2. G00526 + H2O <=> G00711 + D-Glucuronate (R10830, EC 3.2.1.31). Catalysed by beta-glucuronidase: 111135080.

Modules complete in this genome
  Dermatan sulfate degradation (M00076)
  Chondroitin sulfate degradation (M00077)
  Heparan sulfate degradation (M00078)
  Keratan sulfate degradation (M00079)
